Cellular respiration > glycolysis > methylglyoxal degradation
Schrenkiella parvula, MapMan bin assignment (PLAZA 5.0)

Identifier: 2.1.2
Parent bin: Cellular respiration > glycolysis
Child terms with annotated genes: Cellular respiration > glycolysis > methylglyoxal degradation > lactoyl-glutathione lyase (GLX1) (3); Cellular respiration > glycolysis > methylglyoxal degradation > hydroxy-acyl-glutathione hydrolase (GLX2) (4); Cellular respiration > glycolysis > methylglyoxal degradation > glutathione-independent glyoxalase (GLY-III) (1); Cellular respiration > glycolysis > methylglyoxal degradation > D-lactate dehydrogenase (1)

Cellular respiration > glycolysis > methylglyoxal degradation > lactoyl-glutathione lyase (GLX1) (3):
- Sp1g10450
- Sp5g22210
- Sp1g06750

Cellular respiration > glycolysis > methylglyoxal degradation > hydroxy-acyl-glutathione hydrolase (GLX2) (4):
Sp1g04920, Sp4g13830, Sp3g09170, Sp4g25530

Cellular respiration > glycolysis > methylglyoxal degradation > glutathione-independent glyoxalase (GLY-III) (1):
Sp3g01750

Cellular respiration > glycolysis > methylglyoxal degradation > D-lactate dehydrogenase (1):
- Sp6g36280
